MapMan bin: RNA biosynthesis > transcriptional regulation > transcription factor (PLATZ)
Species: Punica granatum
Database: MapMan bin assignment (PLAZA 5.0)
Identifier: 15.5.41
Parent bin: RNA biosynthesis > transcriptional regulation

Genes assigned to this bin (10):
- PGR004G1349
- PGR042G3294
- PGR031G3223
- PGR042G3962
- PGR142G3634
- PGR142G0411
- PGR083G2123
- PGR042G2374
- PGR031G0490
- PGR004G0796
